EMBL GEMs Corynebacterium callunae DSM 20147: Valine, leucine, and isoleucine metabolism
Organism: Corynebacterium callunae DSM 20147
14 reactions and 12 genes.
The model file names no subsystems; reactions are grouped by the subsystem or pathway that their identifiers have in BiGG, VMH, KEGG or MetaCyc, so a group may be only a fragment of its pathway.

reaction | equation | compartment | EC | gene rule | PMID
Acetolactate synthase | H+ + 2 Pyruvate → (S)-2-Acetolactate + CO2 | cytosol | 2.2.1.6 | WP_015651055.1 and WP_015651056.1 | -
Dihydroxy-acid dehydratase (2,3-dihydroxy-3-methylbutanoate) | (R)-2,3-Dihydroxy-3-methylbutanoate → 3-Methyl-2-oxobutanoate + H2O | cytosol | 4.2.1.9 | WP_015650301.1 or WP_015651052.1 or WP_015651997.1 | -
2-isopropylmalate synthase | 3-Methyl-2-oxobutanoate + Acetyl-CoA + H2O → 3-Carboxy-3-hydroxy-4-methylpentanoate + CoA + H+ | cytosol | 2.3.3.13 | WP_015650130.1 | -
2-isopropylmalate hydratase | 2-Isopropylmaleate + H2O ⇌ 3-Carboxy-3-hydroxy-4-methylpentanoate | cytosol | 4.2.1.33 | WP_015651093.1 and WP_015651094.1 | -
Valine transaminase | 2-Oxoglutarate + L-Valine ⇌ 3-Methyl-2-oxobutanoate + L-Glutamate | cytosol | 2.6.1.6 | WP_015651726.1 | -
Isoleucine transaminase | 2-Oxoglutarate + L-Isoleucine ⇌ (S)-3-Methyl-2-oxopentanoate + L-Glutamate | cytosol | 2.6.1.42 | WP_015651726.1 | -
Leucine transaminase | 2-Oxoglutarate + L-Leucine ⇌ 4-Methyl-2-oxopentanoate + L-Glutamate | cytosol | 2.6.1.67 | WP_015651726.1 | -
3-isopropylmalate dehydrogenase | 3-Carboxy-2-hydroxy-4-methylpentanoate + NAD+ → 3-Carboxy-4-methyl-2-oxopentanoate + H+ + NADH | cytosol | 1.1.1.85 | WP_015651062.1 | -
2-Oxo-4-methyl-3-carboxypentanoate decarboxylation | 3-Carboxy-4-methyl-2-oxopentanoate + H+ → 4-Methyl-2-oxopentanoate + CO2 | cytosol | 1.1.1.85 | none (spontaneous) | -
3-isopropylmalate dehydratase | 3-Carboxy-2-hydroxy-4-methylpentanoate ⇌ 2-Isopropylmaleate + H2O | cytosol | 4.2.1.33 | WP_015651093.1 and WP_015651094.1 | -
L-threonine deaminase | L-Threonine → 2-Oxobutanoate + Ammonium | cytosol | 4.3.1.19 | WP_029703277.1 | -
2-aceto-2-hydroxybutanoate synthase | 2-Oxobutanoate + H+ + Pyruvate → (S)-2-Aceto-2-hydroxybutanoate + CO2 | cytosol | 2.2.1.6 | - | -
Ketol-acid reductoisomerase (2-Acetolactate) | (S)-2-Aceto-2-hydroxybutanoate + H+ + NADPH ⇌ (R)-2,3-Dihydroxy-3-methylpentanoate + NADP+ | cytosol | 1.1.1.86 | WP_015651057.1 | -
Dihydroxy-acid dehydratase (2,3-dihydroxy-3-methylpentanoate) | (R)-2,3-Dihydroxy-3-methylpentanoate → (S)-3-Methyl-2-oxopentanoate + H2O | cytosol | 4.2.1.9 | WP_015650301.1 or WP_015651052.1 | -

Genes: WP_015651055.1, WP_015651056.1, WP_015650301.1, WP_015651052.1, WP_015651997.1, WP_015651726.1, WP_015651062.1, WP_015651093.1, WP_015651094.1, WP_015650130.1, WP_015651057.1, WP_029703277.1